L-tryptophan biosynthesis in Coraliomargarita akajimensis DSM 45221

Class: Amino-acid biosynthesis. Proteins placed by automatic annotation (unreviewed entries).

Sub-pathway: L-tryptophan from chorismate
Step 1 of 5: anthranilate synthase (EC 4.1.3.27). Genes: trpE (Caka_2017, D5EL99)
  chorismate + L-glutamine = anthranilate + pyruvate + L-glutamate + H(+) [RHEA:21732]
Step 2 of 5: anthranilate phosphoribosyltransferase (EC 2.4.2.18). Genes: trpD (Caka_2954, D5ERC3)
  N-(5-phospho-beta-D-ribosyl)anthranilate + diphosphate = 5-phospho-alpha-D-ribose 1-diphosphate + anthranilate [RHEA:11768]
Step 3 of 5: phosphoribosylanthranilate isomerase (EC 5.3.1.24). Genes: trpF (Caka_2959, D5ERC8)
  N-(5-phospho-beta-D-ribosyl)anthranilate = 1-(2-carboxyphenylamino)-1-deoxy-D-ribulose 5-phosphate [RHEA:21540]
Step 4 of 5: indole-3-glycerol-phosphate synthase (EC 4.1.1.48). Genes: Caka_1743 (D5EK13)
  1-(2-carboxyphenylamino)-1-deoxy-D-ribulose 5-phosphate + H(+) = (1S,2R)-1-C-(indol-3-yl)glycerol 3-phosphate + CO2 + H2O [RHEA:23476]
Step 5 of 5: tryptophan synthase (EC 4.2.1.20). Genes: trpA (Caka_1511, D5EJD1), trpB (Caka_1857, D5EKC6), trpB (Caka_0902, D5EQT1)
  (1S,2R)-1-C-(indol-3-yl)glycerol 3-phosphate + L-serine = D-glyceraldehyde 3-phosphate + L-tryptophan + H2O [RHEA:10532]
